A KEGG organism pathway
Organism: Thalassomonas actiniarum (Prokaryotes > Bacteria > other Gammaproteobacteria > Thalassomonas)
Genes are placed on KEGG's reference pathway by orthology. The organism may not use every step.

Interactions and regulation (reference wiring, genes placed by orthology)
Key: -> activation, -| inhibition, => induced expression, =| repressed expression, --- binding, -+- dissociation, ..> indirect effect, -/- lost interaction, ... state change.
SG35_015980 [cheA]/SG35_005370 [cheA]/SG35_007685 [cheA] -> cheY group (cheY, SG35_015985 [cheY], SG35_022030 [cheY], SG35_005360 [cheY], SG35_009805 [cheY]); SG35_015650 [cheB] group (SG35_015650 [cheB], SG35_015950 [cheB], SG35_005395 [cheB], SG35_007690 [cheB]); SG35_007455 [cheV] (phosphorylation)
SG35_015650 [cheB] group -> SG35_013405 [mcp] group (SG35_013405 [mcp], SG35_013630 [mcp], SG35_014715 [mcp], SG35_015715 [mcp], SG35_015945 [mcp], SG35_015965 [mcp], SG35_021395 [mcp], SG35_021490 [mcp], SG35_021540 [mcp], SG35_022255 [mcp], SG35_022555 [mcp], SG35_022785 [mcp], SG35_023435 [mcp], SG35_024555 [mcp], SG35_025845 [mcp], SG35_025940 [mcp], SG35_026590 [mcp], SG35_028865 [mcp], SG35_030020 [mcp], SG35_001305 [mcp], SG35_001690 [mcp], SG35_002495 [mcp], SG35_002965 [mcp], SG35_003670 [mcp], SG35_005355 [mcp], SG35_005375 [mcp], SG35_005950 [mcp], SG35_006690 [mcp], SG35_010685 [mcp]); SG35_018705 [aer]/SG35_005455 [aer]/SG35_005835 [aer] (demethylation, inhibition)
SG35_018705 [aer]/SG35_005455 [aer]/SG35_005835 [aer] -> the complex of SG35_015970 [cheW] group (SG35_015970 [cheW], SG35_015975 [cheW], SG35_005380 [cheW], SG35_007710 [cheW], SG35_007715 [cheW]) + SG35_015980 [cheA]/SG35_005370 [cheA]/SG35_007685 [cheA]
SG35_013405 [mcp] group -> the complex of SG35_015970 [cheW] group + SG35_015980 [cheA]/SG35_005370 [cheA]/SG35_007685 [cheA]
cheY group ..> the complex of fliN + fliM + fliG
cheY group -+- SG35_026145 [cheC]/SG35_004245 [cheC]
SG35_026145 [cheC]/SG35_004245 [cheC] --- cheD/SG35_005390 [cheD]
cheD/SG35_005390 [cheD] -> SG35_013405 [mcp] group; SG35_018705 [aer]/SG35_005455 [aer]/SG35_005835 [aer]
the complex of fliN + fliM + fliG ..> the complex of motA/pomA/SG35_007695 [motA] + SG35_029290 [motB] group (SG35_029290 [motB], SG35_001030 [motB], SG35_005660 [motB], SG35_007700 [motB])
SG35_015655 [cheR] group (SG35_015655 [cheR], SG35_015960 [cheR], SG35_005385 [cheR], SG35_007460 [cheR]) -> SG35_013405 [mcp] group; SG35_018705 [aer]/SG35_005455 [aer]/SG35_005835 [aer] (methylation, inhibition)
SG35_007680 [cheZ] -| cheY group (dephosphorylation)
SG35_024225 [cheX] -| cheY group (dephosphorylation)
fliN -| cheY group (dephosphorylation)
D-Ribose -> SG35_010160 [rbsB]

Genes
SG35_013405: methyl-accepting chemotaxis protein [K03406]
SG35_013630: methyl-accepting chemotaxis protein [K03406]
SG35_014715: methyl-accepting chemotaxis protein [K03406]
SG35_015715: methyl-accepting chemotaxis protein [K03406]
SG35_015945: chemotaxis protein [K03406]
SG35_015965: PAS domain-containing protein [K03406]
SG35_021395: methyl-accepting chemotaxis protein [K03406]
SG35_021490: methyl-accepting chemotaxis protein [K03406]
SG35_021540: hypothetical protein [K03406]
SG35_022255: methyl-accepting chemotaxis protein [K03406]
SG35_022555: methyl-accepting chemotaxis protein [K03406]
SG35_022785: methyl-accepting chemotaxis protein [K03406]
SG35_023435: methyl-accepting chemotaxis protein [K03406]
SG35_024555: methyl-accepting chemotaxis protein [K03406]
SG35_025845: methyl-accepting chemotaxis protein [K03406]
SG35_025940: methyl-accepting chemotaxis protein [K03406]
SG35_026590: methyl-accepting chemotaxis protein [K03406]
SG35_028865: methyl-accepting chemotaxis protein [K03406]
SG35_030020: methyl-accepting chemotaxis protein [K03406]
SG35_001305: methyl-accepting chemotaxis protein [K03406]
SG35_001690: methyl-accepting chemotaxis protein [K03406]
SG35_002495: HAMP domain-containing protein [K03406]
SG35_002965: methyl-accepting chemotaxis protein [K03406]
SG35_003670: methyl-accepting chemotaxis protein [K03406]
SG35_005355: hypothetical protein [K03406]
SG35_005375: HAMP domain-containing protein [K03406]
SG35_005950: methyl-accepting chemotaxis protein [K03406]
SG35_006690: PAS domain S-box protein [K03406]
SG35_010685: PAS domain S-box protein [K03406]
SG35_018705: methyl-accepting chemotaxis protein [K03776]
SG35_005455: methyl-accepting chemotaxis protein [K03776]
SG35_005835: PAS domain-containing protein [K03776]
SG35_010160: substrate-binding domain-containing protein [K10439]
SG35_015980: chemotaxis protein CheA [K03407; EC 2.7.13.3]
SG35_005370: chemotaxis protein CheA [K03407; EC 2.7.13.3]
SG35_007685: chemotaxis protein CheA [K03407; EC 2.7.13.3]
SG35_015970: purine-binding chemotaxis protein CheW [K03408]
SG35_015975: purine-binding chemotaxis protein CheW [K03408]
SG35_005380: chemotaxis protein CheW [K03408]
SG35_007710: chemotaxis protein CheW [K03408]
SG35_007715: chemotaxis protein CheW [K03408]
SG35_015985: response regulator [K03413]
SG35_022030: response regulator [K03413]
SG35_005360: response regulator [K03413]
cheY (SG35_007675): chemotaxis response regulator CheY [K03413]
SG35_009805: response regulator [K03413]
SG35_026145: chemotaxis protein CheC [K03410]
SG35_004245: chemotaxis protein [K03410]
SG35_007680: protein phosphatase CheZ [K03414]
SG35_024225: chemotaxis protein CheX [K03409]
SG35_015650: chemotaxis protein CheB [K03412; EC 3.1.1.61, 3.5.1.44]
SG35_015950: chemotaxis response regulator protein-glutamate methylesterase [K03412; EC 3.1.1.61, 3.5.1.44]
SG35_005395: chemotaxis response regulator protein-glutamate methylesterase [K03412; EC 3.1.1.61, 3.5.1.44]
SG35_007690: chemotaxis response regulator protein-glutamate methylesterase [K03412; EC 3.1.1.61, 3.5.1.44]
SG35_007455: chemotaxis protein CheV [K03415]
cheD (SG35_015955): chemoreceptor glutamine deamidase CheD [K03411; EC 3.5.1.44]
cheD (SG35_031330): chemoreceptor glutamine deamidase CheD [K03411; EC 3.5.1.44]
SG35_005390: chemotaxis protein CheD [K03411; EC 3.5.1.44]
SG35_015655: protein-glutamate O-methyltransferase CheR [K00575; EC 2.1.1.80]
SG35_015960: protein-glutamate O-methyltransferase CheR [K00575; EC 2.1.1.80]
SG35_005385: protein-glutamate O-methyltransferase CheR [K00575; EC 2.1.1.80]
SG35_007460: protein-glutamate O-methyltransferase CheR [K00575; EC 2.1.1.80]
fliG (SG35_001240): flagellar motor switch protein FliG [K02410]
fliG (SG35_007590): flagellar motor switch protein FliG [K02410]
fliM (SG35_007620): flagellar motor switch protein FliM [K02416]
fliN (SG35_001270): flagellar motor switch protein FliN [K02417]
fliN (SG35_007625): flagellar motor switch protein FliN [K02417]
motA (SG35_029285): flagellar motor stator protein MotA [K02556]
motA (SG35_001035): flagellar motor stator protein MotA [K02556]
pomA (SG35_005655): flagellar motor protein PomA [K02556]
SG35_007695: flagellar motor protein [K02556]
SG35_029290: OmpA family protein [K02557]
SG35_001030: OmpA family protein [K02557]
SG35_005660: flagellar motor protein MotB [K02557]
SG35_007700: OmpA family protein [K02557]

This pathway is Bacterial chemotaxis - Thalassomonas actiniarum.
KEGG pathway tact02030
Class: Cellular Processes > Cell motility
